MapMan bin: Vesicle trafficking > Golgi-ER retrograde trafficking > protein cargo receptor activities > cargo receptor (PDI-C)
Species: Fragaria vesca
Database: MapMan bin assignment (PLAZA 5.0)
Identifier: 22.2.2.3
Parent bin: Vesicle trafficking > Golgi-ER retrograde trafficking > protein cargo receptor activities

Genes assigned to this bin (1):
- FvH4_3g21990
